Organism: Mus musculus (translated from human by orthology)
Evidence: text mining, prediction, high-throughput screens or automatic expansion of pathway diagrams; not curated as such by hand

Text-mined or predicted regulation:
1. Transcription factors without a cited paper, each regulates transcription of [this gene product]: Cebpa, Ctcf, E2f4, Egr1, Ets1, Foxa1, Gata2, Hnf4a, Spi1, Stat1, Tal1, Tfap2c [PAZAR, DoRothEA confidence D]; Foxp1 [ARACNe-GTEx, PAZAR, DoRothEA confidence D]; Hoxa9, Kmt2a [ReMap, DoRothEA confidence D]

Target: Tapt1
Identifier: Q4VBD2
Protein name: Transmembrane anterior posterior transformation protein 1